Organism: Paenibacillus agaridevorans. Proteins placed by automatic annotation (unreviewed entries).

Sub-pathway: S-adenosylmethioninamine from S-adenosyl-L-methionine
Step 1 of 1: adenosylmethionine decarboxylase (EC 4.1.1.50). Genes: speD (PAT3040_05619, A0A2R5F427)
  S-adenosyl-L-methionine + H(+) = S-adenosyl 3-(methylsulfanyl)propylamine + CO2 [RHEA:15981]

Pathway: S-adenosylmethioninamine biosynthesis (amine and polyamine biosynthesis) in Paenibacillus agaridevorans.
